Protein homeostasis > ubiquitin-proteasome system > 26S proteasome
Marchantia polymorpha, MapMan bin assignment (MapMan store resource 538)

Identifier: 19.2.5
Parent bin: Protein homeostasis > ubiquitin-proteasome system
Child terms with annotated genes: Protein homeostasis > ubiquitin-proteasome system > 26S proteasome > 20S core particle (22); Protein homeostasis > ubiquitin-proteasome system > 26S proteasome > 19S regulatory particle (21); Protein homeostasis > ubiquitin-proteasome system > 26S proteasome > regulation (2)

Protein homeostasis > ubiquitin-proteasome system > 26S proteasome > 20S core particle (22):
- mapoly0001s0018
- mapoly0004s0033
- mapoly0005s0179
- mapoly0005s0254
- mapoly0006s0307
- mapoly0008s0026
- mapoly0008s0082
- mapoly0008s0273
- mapoly0009s0221
- mapoly0016s0041
- mapoly0019s0015
- mapoly0021s0070
- mapoly0021s0078
- mapoly0044s0041
- mapoly0052s0023
- mapoly0053s0095
- mapoly0069s0005
- mapoly0071s0029
- mapoly0073s0035
- mapoly0073s0081
- mapoly0080s0084
- mapoly0138s0042

Protein homeostasis > ubiquitin-proteasome system > 26S proteasome > 19S regulatory particle (21):
mapoly0001s0139, mapoly0003s0072, mapoly0014s0216, mapoly0008s0139, mapoly0084s0054, mapoly0173s0007, mapoly0015s0013, mapoly0182s0010, mapoly0085s0078, mapoly0197s0012, mapoly0005s0052, mapoly0011s0124, mapoly0170s0030, mapoly0001s0009, mapoly0031s0139, mapoly0009s0112, mapoly0136s0010, mapoly0034s0048, mapoly0005s0178, mapoly0083s0033, mapoly0071s0017

Protein homeostasis > ubiquitin-proteasome system > 26S proteasome > regulation (2):
mapoly0013s0005 mapoly0009s0155
